Organism: Crocodylus porosus. Proteins placed by automatic annotation (unreviewed entries).

Member: protein-synthesizing GTPase (EC 3.6.5.3). Genes: GFM1 (A0A7M4EKJ1)
  GTP + H2O = GDP + phosphate + H(+) [RHEA:19669]

Pathway: polypeptide chain elongation (protein biosynthesis) in Crocodylus porosus.
